Glycogen biosynthesis in Vallitalea guaymasensis

Class: Glycan biosynthesis. Proteins placed by automatic annotation (unreviewed entries).

Member: glucose-1-phosphate adenylyltransferase (EC 2.7.7.27). Genes: glgC (HYG85_11930, A0A8J8SCE1)
  alpha-D-glucose 1-phosphate + ATP + H(+) = ADP-alpha-D-glucose + diphosphate [RHEA:12120]
Member: starch synthase (EC 2.4.1.21). Genes: glgA (HYG85_11300, A0A8J8SCI6)
  [(1->4)-alpha-D-glucosyl](n) + ADP-alpha-D-glucose = [(1->4)-alpha-D-glucosyl](n+1) + ADP + H(+) [RHEA:18189]
Other members. Genes: glgB (HYG85_19390, A0A8J8ME35)
